Mismatch repair - Microbulbifer sp. THAF38
KEGG pathway mict03430
Organism: Microbulbifer sp. THAF38 (Prokaryotes > Bacteria > other Gammaproteobacteria > Microbulbifer)
The steps and any description are KEGG's general ones. This genome's genes are matched to them by orthology.
Class: Genetic Information Processing > Replication and repair

DNA mismatch repair (MMR) is a highly conserved biological pathway that plays a key role in maintaining genomic stability. MMR corrects DNA mismatches generated during DNA replication, thereby preventing mutations from becoming permanent in dividing cells. MMR also suppresses homologous recombination and was recently shown to play a role in DNA damage signaling. Defects in MMR are associated with genome-wide instability, predisposition to certain types of cancer including HNPCC, resistance to certain chemotherapeutic agents, and abnormalities in meiosis and sterility in mammalian systems. The Escherichia coli MMR pathway has been extensively studied and is well characterized. In E. coli, the mismatch-activated MutS-MutL-ATP complex licenses MutH to incise the nearest unmethylated GATC sequence. UvrD and an exonuclease generate a gap. This gap is filled by pol III and DNA ligase. The GATC sites are then methylated by Dam. Several human MMR proteins have been identified based on their homology to E. coli MMR proteins. These include human homologs of MutS and MutL. Although E. coli MutS and MutL proteins are homodimers, human MutS and MutL homologs are heterodimers. The role of hemimethylated dGATC sites as a signal for strand discrimination is not conserved from E. coli to human. Human MMR is presumed to be nick-directed in vivo, and is thought to discriminate daughter and template strands using a strand-specific nick.

## Genes
  mutS (FIU95_14710): DNA mismatch repair protein MutS [K03555]
  mutL (FIU95_01150): DNA mismatch repair protein MutL [K03572]
  uvrD1 (FIU95_07645): DNA helicase II [K03657; EC 5.6.2.4]
  uvrD2 (FIU95_20860): DNA helicase II [K03657; EC 5.6.2.4]
  sbcB (FIU95_04535): Exodeoxyribonuclease I [K01141; EC 3.1.11.1]
  xseA (FIU95_06160): Exodeoxyribonuclease 7 large subunit [K03601; EC 3.1.11.6]
  xseB (FIU95_17705): Exodeoxyribonuclease 7 small subunit [K03602; EC 3.1.11.6]
  recJ (FIU95_06465): Single-stranded-DNA-specific exonuclease RecJ [K07462; EC 3.1.-.-]
  ssb1 (FIU95_02565): Single-stranded DNA-binding protein [K03111]
  ssb2 (FIU95_13735): Single-stranded DNA-binding protein [K03111]
  ssb3 (FIU95_21325): Single-stranded DNA-binding protein [K03111]
  dnaE (FIU95_14940): DNA polymerase III subunit alpha [K02337; EC 2.7.7.7]
  dnaN (FIU95_00010): DNA polymerase III subunit beta [K02338; EC 2.7.7.7]
  dnaX (FIU95_03985): DNA polymerase III subunit tau [K02343; EC 2.7.7.7]
  holA (FIU95_16275): DNA polymerase III subunit delta [K02340; EC 2.7.7.7]
  holB (FIU95_09065): DNA polymerase III subunit delta' [K02341; EC 2.7.7.7]
  dnaQ (FIU95_12975): DNA polymerase III subunit epsilon [K02342; EC 2.7.7.7]
  holC (FIU95_05080): DNA polymerase III subunit chi [K02339; EC 2.7.7.7]
  ligA (FIU95_13245): DNA ligase [K01972; EC 6.5.1.2]
